Target: A6HDP1
Organism: Rattus norvegicus (translated from human by orthology)
Identifier: A6HDP1

Regulation collected from pathway and interaction resources:
- A0A8I5ZPS7 activates A6HDP1 [DIP, HINT, HPRD, InnateDB, IntAct, Lit-BM-17, SIGNOR, SPIKE, Wang; PMID 10779781, 7527811, 10899108, 20691190, 8943050, 17145710]
- Rela activates A6HDP1 [HINT, Wang; PMID 12820969, 19122653, 20876114]
- Irf5 activates A6HDP1 [InnateDB, Wang; PMID 21240265]
- Signalling regulators without a cited paper, each activates A6HDP1: A0A8I6A5V4, Fos, Jun, Nfkb1, Nos2 [Wang]
- Signalling regulators without a cited paper, each inhibits A6HDP1: Il4 [Wang]
- Rela inhibits (majority of sources) or activates A6HDP1 [CytReg, ExTRI, IntAct, KEGG, NTNU.Curated, RegNetwork, TRED, TRRUST, DoRothEA confidence A; PMID 10657616, 10940886, 11058167, 11792125, 12077291, 12517966, 12820969, 14688340, 14976188, 15251981, 15270850, 16166378, 17579043, 17635610, 17924060, 17982049, 18690006, 19122653, 19299558, 19624579, 20221401, 20876114, 24012417, 24184907, 7565674, 9464836, 9808189]
- Rel represses transcription of A6HDP1 [CytReg, ExTRI, RegNetwork, TRED, TRRUST, DoRothEA confidence A; PMID 10657616, 10940886, 11058167, 12077291, 14976188, 15251981, 15270850, 15482860, 16166378, 16688168, 17291992, 17579043, 17982049, 18523276, 19299558, 20145200, 20876114, 22427889, 25565375, 7565674, 9464836, 9497375, 9808189]
- Nfkb1 inhibits (majority of sources) or activates A6HDP1 [CytReg, DoRothEA-A, KEGG, PAZAR, RegNetwork, TRED, TRRUST, DoRothEA confidence A; PMID 10657616, 10940886, 11058167, 11792125, 12077291, 14688340, 14976188, 15270850, 16166378, 17579043, 17924060, 17982049, 18690006, 19299558, 22427889, 7565674, 9234715, 9464836, 9497375, 9808189]
- A0A8I6AJP7 represses transcription of A6HDP1 [CytReg, ExTRI; PMID 10861061, 12393459, 12417340, 12876285, 15837792, 18055870, 19487420, 19893639]
- Irf1 represses transcription of A6HDP1 [CytReg, ExTRI, KEGG, NTNU.Curated, TRRUST, DoRothEA confidence A; PMID 10657616, 10861061, 12417340, 12517966, 17635610, 17924060, 24012417]
- Irf5 represses transcription of A6HDP1 [CytReg, ExTRI, GEREDB, GOA; PMID 15665823, 16824573, 19430534, 22412986, 22610141, 24532789]
- Ets2 induces transcription of A6HDP1 [DoRothEA-A, ExTRI, GEREDB, PAZAR, RegNetwork, TRED, TRRUST, DoRothEA confidence A; PMID 10657616, 16518544, 8958954, 9234715, 9497375]
- Fos (Protein c-Fos) induces transcription of A6HDP1 [CytReg, ExTRI, JASPAR, KEGG, PAZAR, RegNetwork, TRED, DoRothEA confidence A; PMID 14688340, 15187114, 15270850, 19285436, 25567680]
- Jun (Transcription factor Jun) induces transcription of A6HDP1 [CytReg, ExTRI, GEREDB, HOCOMOCO, KEGG, RegNetwork, TRED, TRRUST, DoRothEA confidence A; PMID 11279072, 14688340, 15187114, 15270850, 25567680]
- Atf3 (Cyclic AMP-dependent transcription factor ATF-3) represses transcription of A6HDP1 [CytReg, GEREDB; PMID 16688168, 17785797, 24317040, 26416280]
- Sp1 (Transcription factor Sp1) induces transcription of A6HDP1 [CytReg, DoRothEA-A, ExTRI, HTRI, HTRIdb, RegNetwork, TRED, DoRothEA confidence A; PMID 15270850, 16518544, 19134014, 20121399]
- Cebpb (CCAAT/enhancer-binding protein beta) induces transcription of A6HDP1 [CytReg, ExTRI, IntAct, NTNU.Curated, RegNetwork, TRED, DoRothEA confidence A; PMID 11279072, 11509602, 24012417]
- Spi1 induces transcription of A6HDP1 [CytReg, ExTRI, RegNetwork, TRED, TRRUST, DoRothEA confidence A; PMID 11254706, 11449355, 25567680]
- Nfkb2 represses transcription of A6HDP1 [CytReg; PMID 17579043, 17982049]
- Relb induces transcription of A6HDP1 [CytReg; PMID 12820969, 19122653]
- A0A0G2JSI8 regulates transcription of A6HDP1 [HTRIdb; PMID 20610535]
- A0A0G2JXN7 represses transcription of A6HDP1 [CytReg; PMID 12876285]
- A6HB98 represses transcription of A6HDP1 [CytReg; PMID 19703987]
- A6JXQ0 represses transcription of A6HDP1 [CytReg; PMID 12876285]
- A6KC47 activates (majority of sources) or inhibits A6HDP1 [CytReg, ExTRI, IntAct, TRRUST, DoRothEA confidence A; PMID 21310195]
- Ep300 induces transcription of A6HDP1 [TRRUST; PMID 15482860]
- Etv6 represses transcription of A6HDP1 [CytReg; PMID 19299558]
- Foxp3 regulates transcription of A6HDP1 [HTRIdb; PMID 20554955]
- Irf7 represses transcription of A6HDP1 [CytReg; PMID 16824573]
- Klf1 induces transcription of A6HDP1 [CytReg, ExTRI, GEREDB, TRRUST, DoRothEA confidence D; PMID 14976188]
- Klf10 represses transcription of A6HDP1 [ExTRI, NTNU.Curated; PMID 23065757]
- Nfatc1 represses transcription of A6HDP1 [CytReg, TFactS; PMID 12876285]
- Nfatc4 (Nuclear factor of activated T-cells, cytoplasmic 4) represses transcription of A6HDP1 [CytReg; PMID 12876285]
- Nfil3 (Nuclear factor interleukin-3-regulated protein) represses transcription of A6HDP1 [CytReg, ExTRI; PMID 21383239]
- Rxra induces transcription of A6HDP1 [CytReg, IntAct, DoRothEA confidence D; PMID 21310195]
- Sp3 induces transcription of A6HDP1 [CytReg, RegNetwork, TRED, DoRothEA confidence D; PMID 15270850]
- Transcription factors without a cited paper, each regulates transcription of A6HDP1: Ets1 [PAZAR, RegNetwork, TRED, DoRothEA confidence A]
- Binding partners, no direction known: A6HDP1 [DIP, HINT, HPRD, InnateDB; PMID 7527811, 18680750, 28871249, 29287995]; Il23a [HINT, InnateDB, IntAct, SPIKE, Wang; PMID 11114383, 12023369, 18680750, 18708069, 22325775, 25354530, 28871249, 29287995, 29997244, 32479512, 33606986, 38287195]